# Folate biosynthesis - Bacillus selenitireducens
KEGG pathway bse00790
Organism: Bacillus selenitireducens (Prokaryotes > Bacteria > Bacilli > Salisediminibacterium)
The steps and any description are KEGG's general ones. This genome's genes are matched to them by orthology.
Class: Metabolism > Metabolism of cofactors and vitamins

PreQ1 biosynthesis, GTP => 7-Aminomethyl-7-deazaguanine (module M00988, complete in this genome)
1. GTP => Formamidopyrimidine nucleoside triphosphate. GTP + H2O <=> Formamidopyrimidine nucleoside triphosphate (R00428, EC 3.5.4.16). Catalysed by GTP cyclohydrolase IA: Bsel_2138.
2. Formamidopyrimidine nucleoside triphosphate => 2,5-Diaminopyrimidine nucleoside triphosphate. Formamidopyrimidine nucleoside triphosphate + H2O <=> 2,5-Diaminopyrimidine nucleoside triphosphate + Formate (R05046, EC 3.5.4.16). Catalysed by GTP cyclohydrolase IA: Bsel_2138.
3. 2,5-Diaminopyrimidine nucleoside triphosphate <=> 2,5-Diamino-6-(5'-triphosphoryl-3',4'-trihydroxy-2'-oxopentyl)-amino-4-oxopyrimidine (R05048, EC 3.5.4.16). Catalysed by GTP cyclohydrolase IA: Bsel_2138.
4. 2,5-Diamino-6-(5'-triphosphoryl-3',4'-trihydroxy-2'-oxopentyl)-amino-4-oxopyrimidine => 7,8-Dihydroneopterin 3'-triphosphate. 7,8-Dihydroneopterin 3'-triphosphate + H2O <=> 2,5-Diamino-6-(5'-triphosphoryl-3',4'-trihydroxy-2'-oxopentyl)-amino-4-oxopyrimidine (R04639, EC 3.5.4.16). Catalysed by GTP cyclohydrolase IA: Bsel_2138.
5. 7,8-Dihydroneopterin 3'-triphosphate => 6-Carboxy-5,6,7,8-tetrahydropterin. 7,8-Dihydroneopterin 3'-triphosphate + H2O <=> 6-Carboxy-5,6,7,8-tetrahydropterin + Acetaldehyde + Triphosphate (R09959, EC 4.1.2.50). Catalysed by 6-pyruvoyltetrahydropterin/6-carboxytetrahydropterin synthase: Bsel_2636.
6. 6-Carboxy-5,6,7,8-tetrahydropterin => 7-Carboxy-7-carbaguanine. 6-Carboxy-5,6,7,8-tetrahydropterin <=> 7-Carboxy-7-carbaguanine + Ammonia (R10002, EC 4.3.99.3). Catalysed by 7-carboxy-7-deazaguanine synthase: Bsel_2635.
7. 7-Carboxy-7-carbaguanine => 7-Cyano-7-carbaguanine. 2 ATP + Ammonia + 7-Carboxy-7-carbaguanine <=> 2 AMP + 2 Diphosphate + 7-Cyano-7-carbaguanine (R09978, EC 6.3.4.20). Catalysed by 7-cyano-7-deazaguanine synthase: Bsel_2637.
8. 7-Cyano-7-carbaguanine => 7-Aminomethyl-7-carbaguanine. 7-Aminomethyl-7-carbaguanine + 2 NADP+ <=> 7-Cyano-7-carbaguanine + 2 NADPH + 2 H+ (R07605, EC 1.7.1.13). Catalysed by 7-cyano-7-deazaguanine reductase: Bsel_0027.

Molybdenum cofactor biosynthesis, GTP => molybdenum cofactor (module M00880, complete in this genome)
1. GTP => (8S)-3',8-Cyclo-7,8-dihydroguanosine 5'-triphosphate. GTP + S-Adenosyl-L-methionine + Reduced acceptor <=> (8S)-3',8-Cyclo-7,8-dihydroguanosine 5'-triphosphate + 5'-Deoxyadenosine + L-Methionine + Acceptor (R09394, EC 4.1.99.22). Catalysed by GTP 3',8-cyclase: Bsel_1914.
2. (8S)-3',8-Cyclo-7,8-dihydroguanosine 5'-triphosphate => Precursor Z. (8S)-3',8-Cyclo-7,8-dihydroguanosine 5'-triphosphate + H2O <=> Precursor Z + Diphosphate (R11372, EC 4.6.1.17). Catalysed by cyclic pyranopterin monophosphate synthase: Bsel_0554.
3. Precursor Z => Molybdopterin. Precursor Z + 2 Thiocarboxy-[sulfur-carrier protein] <=> Molybdopterin + 2 Sulfur-carrier protein (R09395, EC 2.8.1.12). Catalysed by molybdopterin synthase catalytic subunit: Bsel_1525.
4. Molybdopterin => Adenylated molybdopterin. ATP + Molybdopterin <=> Diphosphate + Adenylated molybdopterin (R09726, EC 2.7.7.75). Catalysed by molybdopterin adenylyltransferase: Bsel_2173.
5. Adenylated molybdopterin => Molybdoenzyme molybdenum cofactor. Adenylated molybdopterin + Molybdate <=> Molybdoenzyme molybdenum cofactor + AMP + H2O (R09735, EC 2.10.1.1). Catalysed by molybdopterin molybdotransferase: Bsel_1223, Bsel_1224, Bsel_1527.

Tetrahydrofolate biosynthesis, GTP => THF (module M00126, partly present)
1. GTP => Formamidopyrimidine nucleoside triphosphate. Reaction R00428 (Bsel_2138), as in step 1 of module M00988.
2. Formamidopyrimidine nucleoside triphosphate => 2,5-Diaminopyrimidine nucleoside triphosphate. Reaction R05046 (Bsel_2138), as in step 2 of module M00988.
3. 2,5-Diaminopyrimidine nucleoside triphosphate => 2,5-Diamino-6-(5'-triphosphoryl-3',4'-trihydroxy-2'-oxopentyl)-amino-4-oxopyrimidine. Reaction R05048 (Bsel_2138), as in step 3 of module M00988.
4. 2,5-Diamino-6-(5'-triphosphoryl-3',4'-trihydroxy-2'-oxopentyl)-amino-4-oxopyrimidine => 7,8-Dihydroneopterin 3'-triphosphate. Reaction R04639 (Bsel_2138), as in step 4 of module M00988.
5. 7,8-Dihydroneopterin 3'-triphosphate => Dihydroneopterin phosphate. Reaction R04638. No gene is listed for this step.
6. Dihydroneopterin phosphate => 7,8-Dihydroneopterin. Reaction R04621. No gene is listed for this step.
7. 7,8-Dihydroneopterin => 6-(Hydroxymethyl)-7,8-dihydropterin. 7,8-Dihydroneopterin <=> Glycolaldehyde + 6-(Hydroxymethyl)-7,8-dihydropterin (R03504, EC 4.1.2.25). Catalysed by 7,8-dihydroneopterin aldolase/epimerase/oxygenase: Bsel_0074.
8. 6-(Hydroxymethyl)-7,8-dihydropterin => 6-Hydroxymethyl-7,8-dihydropterin diphosphate. ATP + 6-(Hydroxymethyl)-7,8-dihydropterin <=> AMP + 6-Hydroxymethyl-7,8-dihydropterin diphosphate (R03503, EC 2.7.6.3). Catalysed by 2-amino-4-hydroxy-6-hydroxymethyldihydropteridine diphosphokinase: Bsel_0075.
9. From the product of step 7: 6-(Hydroxymethyl)-7,8-dihydropterin => Dihydropteroate. 6-(Hydroxymethyl)-7,8-dihydropterin + 4-Aminobenzoate <=> Dihydropteroate + H2O (R03066, EC 2.5.1.15). Catalysed by dihydropteroate synthase: Bsel_0073.
10. From the product of step 8: 6-Hydroxymethyl-7,8-dihydropterin diphosphate => Dihydropteroate. 6-Hydroxymethyl-7,8-dihydropterin diphosphate + 4-Aminobenzoate <=> Diphosphate + Dihydropteroate (R03067, EC 2.5.1.15). Catalysed by dihydropteroate synthase: Bsel_0073.
11. Dihydropteroate => Dihydrofolate. ATP + Dihydropteroate + L-Glutamate <=> ADP + Orthophosphate + Dihydrofolate (R02237, EC 6.3.2.12, 6.3.2.17). Catalysed by dihydrofolate synthase / folylpolyglutamate synthase: Bsel_1435.
12. Dihydrofolate <=> Tetrahydrofolate. Tetrahydrofolate + NAD+ <=> Dihydrofolate + NADH + H+ (R00936, EC 1.5.1.3). Catalysed by dihydrofolate reductase: Bsel_1163. Alternatively: Tetrahydrofolate + NADP+ <=> Dihydrofolate + NADPH + H+ (R00939, EC 1.5.1.3). Catalysed by dihydrofolate reductase: Bsel_1163.

Further reactions
  GTP => 2,5-Diamino-6-(5-phospho-D-ribosylamino)pyrimidin-4(3H)-one. GTP + 4 H2O <=> Formate + 2,5-Diamino-6-(5-phospho-D-ribosylamino)pyrimidin-4(3H)-one + 2 Orthophosphate (R00425, EC 3.5.4.25). Catalysed by 3,4-dihydroxy 2-butanone 4-phosphate synthase / GTP cyclohydrolase II: Bsel_2188.
  7,8-Dihydroneopterin 3'-triphosphate => 6-Pyruvoyltetrahydropterin. 7,8-Dihydroneopterin 3'-triphosphate <=> 6-Pyruvoyltetrahydropterin + Triphosphate (R04286, EC 4.2.3.12). Catalysed by 6-pyruvoyltetrahydropterin/6-carboxytetrahydropterin synthase: Bsel_2636.
  7,8-Dihydroneopterin => 7,8-Dihydroxanthopterin. 7,8-Dihydroneopterin + Oxygen <=> 7,8-Dihydroxanthopterin + Formate + Glycolaldehyde (R11037, EC 1.13.11.81). Catalysed by 7,8-dihydroneopterin aldolase/epimerase/oxygenase: Bsel_0074.
  7,8-Dihydroneopterin <=> 7,8-Dihydromonapterin (R11073, EC 5.1.99.8). Catalysed by 7,8-dihydroneopterin aldolase/epimerase/oxygenase: Bsel_0074.
  Dihydrofolate <=> Folate. Dihydrofolate + NAD+ <=> Folate + NADH + H+ (R02235, EC 1.5.1.3). Catalysed by dihydrofolate reductase: Bsel_1163.
  Folate => Tetrahydrofolate. Tetrahydrofolate + 2 NAD+ <=> Folate + 2 NADH + 2 H+ (R00937, EC 1.5.1.3). Catalysed by dihydrofolate reductase: Bsel_1163.
  Tetrahydrofolate <=> THF-L-glutamate. ATP + Tetrahydrofolate + L-Glutamate <=> ADP + Orthophosphate + THF-L-glutamate (R00942, EC 6.3.2.17). Catalysed by dihydrofolate synthase / folylpolyglutamate synthase: Bsel_1435.
  Folate => Tetrahydrofolate. Tetrahydrofolate + 2 NADP+ <=> Folate + 2 NADPH + 2 H+ (R00940, EC 1.5.1.3). Catalysed by dihydrofolate reductase: Bsel_1163.
  Dihydrofolate <=> Folate. Dihydrofolate + NADP+ <=> Folate + NADPH + H+ (R02236, EC 1.5.1.3). Catalysed by dihydrofolate reductase: Bsel_1163.
  4a-Hydroxytetrahydrobiopterin => Dihydrobiopterin. 4a-Hydroxytetrahydrobiopterin <=> Dihydrobiopterin + H2O (R04734, EC 4.2.1.96). Catalysed by 4a-hydroxytetrahydrobiopterin dehydratase: Bsel_1496.
  7,8-Dihydrobiopterin => Tetrahydrobiopterin. Tetrahydrobiopterin + NADP+ <=> 7,8-Dihydrobiopterin + NADPH + H+ (R11765, EC 1.5.1.3). Catalysed by dihydrofolate reductase: Bsel_1163.
  Molybdoenzyme molybdenum cofactor => Guanylyl molybdenum cofactor. Molybdoenzyme molybdenum cofactor + GTP <=> Guanylyl molybdenum cofactor + Diphosphate (R11581, EC 2.7.7.77). Catalysed by molybdenum cofactor guanylyltransferase: Bsel_1222.
  Molybdoenzyme molybdenum cofactor => Cytidylyl molybdenum cofactor. Molybdoenzyme molybdenum cofactor + CTP <=> Cytidylyl molybdenum cofactor + Diphosphate (R11582, EC 2.7.7.76). Catalysed by molybdenum cofactor cytidylyltransferase: Bsel_0579.
  4-Amino-4-deoxychorismate => 4-Aminobenzoate. 4-Amino-4-deoxychorismate <=> 4-Aminobenzoate + Pyruvate (R05553, EC 4.1.3.38). Catalysed by 4-amino-4-deoxychorismate lyase: Bsel_0072.
  Chorismate => 4-Amino-4-deoxychorismate. Chorismate + 2 L-Glutamine + H2O <=> 4-Amino-4-deoxychorismate + 2 L-Glutamate + Ammonia (R12939, EC 2.6.1.123). Catalysed by 4-amino-4-deoxychorismate synthase (2-amino-4-deoxychorismate-forming) component II: Bsel_0071; 4-amino-4-deoxychorismate synthase (2-amino-4-deoxychorismate-forming) component I: Bsel_0070.
  THF-polyglutamate <=> THF-polyglutamate. ATP + THF-polyglutamate(n) + L-Glutamate <=> ADP + Orthophosphate + THF-polyglutamate(n+1) (R04241, EC 6.3.2.17). Catalysed by dihydrofolate synthase / folylpolyglutamate synthase: Bsel_1435.

Compounds on the reference map, across all species
GTP; Tetrahydrofolate; 5-Phospho-alpha-D-ribose 1-diphosphate; 4-Hydroxybenzoate; Chorismate; Glycolaldehyde; Dihydrobiopterin; Tetrahydrobiopterin; Dihydrofolate; Folate; 4-Aminobenzoate; Sepiapterin; Dihydropteroate; 5,6,7,8-Tetrahydromethanopterin; 6-(Hydroxymethyl)-7,8-dihydropterin; 2,5-Diamino-6-(5-phospho-D-ribosylamino)pyrimidin-4(3H)-one; Pyrimidodiazepine; 7,8-Dihydrobiopterin; THF-polyglutamate; 6-Pyruvoyltetrahydropterin; 6-Lactoyl-5,6,7,8-tetrahydropterin; 6-Hydroxymethyl-7,8-dihydropterin diphosphate; 7,8-Dihydroneopterin; 7,8-Dihydroneopterin 3'-triphosphate; Formamidopyrimidine nucleoside triphosphate; 2,5-Diaminopyrimidine nucleoside triphosphate; Molybdopterin; Dihydroneopterin phosphate; Neopterin; 7,8-Dihydromethanopterin; 2,5-Diamino-6-(5'-triphosphoryl-3',4'-trihydroxy-2'-oxopentyl)-amino-4-oxopyrimidine; Biopterin; THF-L-glutamate; 4-Amino-4-deoxychorismate; 4a-Hydroxytetrahydrobiopterin; 7-Cyano-7-carbaguanine; 7-Aminomethyl-7-carbaguanine; Molybdoenzyme molybdenum cofactor; Precursor Z; Tetrahydrosarcinapterin; Adenylated molybdopterin; Guanylyl molybdenum cofactor; 6-Carboxy-5,6,7,8-tetrahydropterin; 7-Carboxy-7-carbaguanine; L-threo-Tetrahydrobiopterin; 4-(beta-D-Ribofuranosyl)aniline 5'-phosphate; N-[(7,8-Dihydropterin-6-yl)methyl]-4-(beta-D-ribofuranosyl)aniline 5'-phosphate; 7,8-Dihydroneopterin 2'-phosphate; 7,8-Dihydroneopterin 2',3'-cyclic phosphate; 5,6,7,8-Tetrahydromonapterin; 7,8-Dihydromonapterin; 7,8-Dihydroxanthopterin; 7,8-Dihydromonapterin 3'-triphosphate; 4-(beta-D-Ribofuranosyl)phenol 5'-phosphate; (8S)-3',8-Cyclo-7,8-dihydroguanosine 5'-triphosphate; Cytidylyl molybdenum cofactor; Thio-molybdenum cofactor; 6-(1'-Hydroxy-2'-oxopropyl)-tetrahydropterin

Modules complete in this genome
  Molybdenum cofactor biosynthesis, GTP => molybdenum cofactor (M00880)
  PreQ1 biosynthesis, GTP => 7-Aminomethyl-7-deazaguanine (M00988)

Related pathways
  Purine metabolism; Benzoate degradation; Phenylalanine, tyrosine and tryptophan biosynthesis; One carbon pool by folate; Methane metabolism
